# Tyrosine metabolism - Oryzias melastigma (Indian medaka)
KEGG pathway oml00350
Organism: Oryzias melastigma (Indian medaka) (Eukaryotes > Animals > Fishes > other Teleostei)
Genes are placed on KEGG's reference pathway by orthology. The organism may not use every step.
Class: Metabolism > Amino acid metabolism

[Tyrosine degradation, tyrosine => homogentisate (module M00044, complete in this genome)]
1) L-Tyrosine => 3-(4-Hydroxyphenyl)pyruvate. L-Tyrosine + 2-Oxoglutarate <=> 3-(4-Hydroxyphenyl)pyruvate + L-Glutamate (R00734, EC 2.6.1.1, 2.6.1.5). Catalysed by tyrosine aminotransferase: tat (112152848); aspartate aminotransferase, cytoplasmic: 112157276, got1 (112161735); aspartate aminotransferase, mitochondrial: got2b (112160968). Alternatively: L-Tyrosine + H2O + Oxygen <=> 3-(4-Hydroxyphenyl)pyruvate + Ammonia + Hydrogen peroxide (R00729, EC 1.4.3.2). Catalysed by L-amino-acid oxidase: il4i1 (112149798), 112155644, 112155698, 112156072, 112156354, 112156355.
2) 3-(4-Hydroxyphenyl)pyruvate => Homogentisate. 3-(4-Hydroxyphenyl)pyruvate + Oxygen <=> Homogentisate + CO2 (R02521, EC 1.13.11.27). Catalysed by 4-hydroxyphenylpyruvate dioxygenase: 112142177, hpdb (112148495).
3) Homogentisate => 4-Maleylacetoacetate. Homogentisate + Oxygen <=> 4-Maleylacetoacetate (R02519, EC 1.13.11.5). Catalysed by homogentisate 1,2-dioxygenase: hgd (112151230).
4) 4-Maleylacetoacetate <=> 4-Fumarylacetoacetate (R03181, EC 5.2.1.2). Catalysed by maleylacetoacetate isomerase: gstz1 (112150095).
5) 4-Fumarylacetoacetate => Acetoacetate + Fumarate. Acetoacetate + Fumarate <=> 4-Fumarylacetoacetate + H2O (R01364, EC 3.7.1.2). Catalysed by fumarylacetoacetase: fah (112151973).

[Catecholamine biosynthesis, tyrosine => dopamine => noradrenaline => adrenaline (module M00042, complete in this genome)]
1) L-Tyrosine => 3,4-Dihydroxy-L-phenylalanine. L-Tyrosine + Oxygen <=> 3,4-Dihydroxy-L-phenylalanine + H2O (R00731, EC 1.14.18.1). Catalysed by tyrosinase: 112139508, tyr (112150029). Alternatively: Tetrahydrobiopterin + L-Tyrosine + Oxygen <=> 3,4-Dihydroxy-L-phenylalanine + Dihydrobiopterin + H2O (R01815, EC 1.14.16.2). Catalysed by tyrosine 3-monooxygenase: th (112152448), th2 (112159073).
2) 3,4-Dihydroxy-L-phenylalanine => Dopamine. 3,4-Dihydroxy-L-phenylalanine <=> Dopamine + CO2 (R02080, EC 4.1.1.28). Catalysed by aromatic-L-amino-acid/L-tryptophan decarboxylase: ddc (112144087).
3) Dopamine => L-Noradrenaline. Dopamine + 2 Ascorbate + Oxygen <=> L-Noradrenaline + 2 Monodehydroascorbate + H2O (R02535, EC 1.14.17.1). Catalysed by dopamine beta-monooxygenase: dbh (112162907).
4) L-Noradrenaline => L-Adrenaline. S-Adenosyl-L-methionine + L-Noradrenaline <=> S-Adenosyl-L-homocysteine + L-Adrenaline (R02533, EC 2.1.1.28). Catalysed by phenylethanolamine N-methyltransferase: 112154569.

[Thyroid hormone biosynthesis, tyrosine => triiodothyronine/thyroxine (module M00043, complete in this genome)]
1) L-Tyrosine => 3-Iodo-L-tyrosine. Hydroiodic acid + 3-Iodo-L-tyrosine <=> Iodine + L-Tyrosine (R03539, EC 1.11.1.8). Catalysed by thyroid peroxidase: tpo (112143527), epx (112152280).
2) 3-Iodo-L-tyrosine => 3,5-Diiodo-L-tyrosine. Hydroiodic acid + 3,5-Diiodo-L-tyrosine <=> 3-Iodo-L-tyrosine + Iodine (R03973, EC 1.11.1.8). Catalysed by thyroid peroxidase: tpo, epx.
3) 3,5-Diiodo-L-tyrosine => Triiodothyronine. 3-Iodo-L-tyrosine + 3,5-Diiodo-L-tyrosine + Hydrogen peroxide <=> Triiodothyronine + Dehydroalanine + 2 H2O (R03953, EC 1.11.1.8). Catalysed by thyroid peroxidase: tpo, epx.
4) From the product of step 2: 3,5-Diiodo-L-tyrosine => Thyroxine. 2 3,5-Diiodo-L-tyrosine + Hydrogen peroxide <=> Thyroxine + Dehydroalanine + 2 H2O (R03208, EC 1.11.1.8). Catalysed by thyroid peroxidase: tpo, epx.

[Further reactions]
- 3,4-Dihydroxyphenylacetaldehyde => 3,4-Dihydroxyphenylacetate. 3,4-Dihydroxyphenylacetaldehyde + NAD+ + H2O <=> 3,4-Dihydroxyphenylacetate + NADH + H+ (R03300, EC 1.2.1.5). Catalysed by aldehyde dehydrogenase (NAD(P)+): aldh3b4 (112148216), aldh3b1 (112158440).
- 3,4-Dihydroxyphenylacetate => Homovanillate. S-Adenosyl-L-methionine + 3,4-Dihydroxyphenylacetate <=> S-Adenosyl-L-homocysteine + Homovanillate (R03304, EC 2.1.1.6). Catalysed by catechol O-methyltransferase: comtb (112145027), tomt (112149921).
- 3,4-Dihydroxyphenylacetaldehyde => 3,4-Dihydroxyphenylacetate. 3,4-Dihydroxyphenylacetaldehyde + NADP+ + H2O <=> 3,4-Dihydroxyphenylacetate + NADPH + H+ (R03302, EC 1.2.1.5). Catalysed by aldehyde dehydrogenase (NAD(P)+): aldh3b4, aldh3b1.
- L-Dopachrome <=> 5,6-Dihydroxyindole-2-carboxylate (R03673, EC 5.3.3.12). Catalysed by dopachrome tautomerase: dct (112154757).
- 5,6-Dihydroxyindole-2-carboxylate => 5,6-Indolequinone-2-carboxylic acid. 2 5,6-Dihydroxyindole-2-carboxylate + Oxygen <=> 2 5,6-Indolequinone-2-carboxylic acid + 2 H2O (R08965, EC 1.14.18.-). Catalysed by tyrosinase-related protein 1: 112156330, tyrp1b (112157547).
- 5,6-Dihydroxyindole => Indole-5,6-quinone. 2 5,6-Dihydroxyindole + Oxygen <=> 2 Indole-5,6-quinone + 2 H2O (R04884, EC 1.14.18.1). Catalysed by tyrosinase: 112139508, tyr.
- L-Tyrosine => Tyramine. L-Tyrosine <=> Tyramine + CO2 (R00736, EC 4.1.1.28). Catalysed by aromatic-L-amino-acid/L-tryptophan decarboxylase: ddc.
- Tyramine => 4-Hydroxyphenylacetaldehyde. Tyramine + H2O + Oxygen <=> 4-Hydroxyphenylacetaldehyde + Ammonia + Hydrogen peroxide (R02382, EC 1.4.3.21, 1.4.3.4). Catalysed by monoamine oxidase: maoa (112155084), si:ch211-127i16.2 (112162893); primary-amine oxidase: aoc2 (112158323).
- 4-Hydroxyphenylacetaldehyde <=> 4-Hydroxyphenylacetate. 4-Hydroxyphenylacetaldehyde + NAD+ + H2O <=> 4-Hydroxyphenylacetate + NADH + H+ (R02695, EC 1.2.1.5). Catalysed by aldehyde dehydrogenase (NAD(P)+): aldh3b4, aldh3b1.
- 3-Fumarylpyruvate => Pyruvate + Fumarate. 3-Fumarylpyruvate + H2O <=> Fumarate + Pyruvate (R01085, EC 3.7.1.5). Catalysed by acylpyruvate hydrolase: fahd1 (118599061).
- Gentisate aldehyde => 2,5-Dihydroxybenzoate. 2,5-Dihydroxybenzoate + Hydrogen peroxide <=> Gentisate aldehyde + Oxygen + H2O (R02657, EC 1.2.3.1). Catalysed by aldehyde oxidase: aox6 (112156643).
- 4-Hydroxyphenylacetaldehyde <=> 4-Hydroxyphenylacetate. 4-Hydroxyphenylacetaldehyde + NADP+ + H2O <=> 4-Hydroxyphenylacetate + NADPH + H+ (R02697, EC 1.2.1.5). Catalysed by aldehyde dehydrogenase (NAD(P)+): aldh3b4, aldh3b1.
- L-Tyrosine => Dopaquinone. 3,4-Dihydroxy-L-phenylalanine + L-Tyrosine + Oxygen <=> Dopaquinone + 3,4-Dihydroxy-L-phenylalanine + H2O (R02078, EC 1.14.18.1). Catalysed by tyrosinase: 112139508, tyr.
- 3-(4-Hydroxyphenyl)pyruvate <=> 2-Hydroxy-3-(4-hydroxyphenyl)propenoate (R03342, EC 5.3.2.1). Catalysed by phenylpyruvate tautomerase: mif (112153140).
- Dopamine => 3,4-Dihydroxyphenylacetaldehyde. Dopamine + H2O + Oxygen <=> 3,4-Dihydroxyphenylacetaldehyde + Ammonia + Hydrogen peroxide (R04300, EC 1.4.3.21, 1.4.3.4). Catalysed by monoamine oxidase: maoa, si:ch211-127i16.2; primary-amine oxidase: aoc2.
- Dopamine => 3-Methoxytyramine. S-Adenosyl-L-methionine + Dopamine <=> S-Adenosyl-L-homocysteine + 3-Methoxytyramine (R04301, EC 2.1.1.6). Catalysed by catechol O-methyltransferase: comtb, tomt.
- 3-Methoxytyramine => 3-Methoxy-4-hydroxyphenylacetaldehyde. 3-Methoxytyramine + H2O + Oxygen <=> 3-Methoxy-4-hydroxyphenylacetaldehyde + Hydrogen peroxide + Ammonia (R04890, EC 1.4.3.4). Catalysed by monoamine oxidase: maoa, si:ch211-127i16.2.
- 3-Methoxy-4-hydroxyphenylacetaldehyde => Homovanillate. 3-Methoxy-4-hydroxyphenylacetaldehyde + NAD+ + H2O <=> Homovanillate + NADH + H+ (R04888, EC 1.2.1.5). Catalysed by aldehyde dehydrogenase (NAD(P)+): aldh3b4, aldh3b1.
- 3-Methoxy-4-hydroxyphenylacetaldehyde => Homovanillate. 3-Methoxy-4-hydroxyphenylacetaldehyde + NADP+ + H2O <=> Homovanillate + NADPH + H+ (R04889, EC 1.2.1.5). Catalysed by aldehyde dehydrogenase (NAD(P)+): aldh3b4, aldh3b1.
- L-Noradrenaline => 3,4-Dihydroxymandelaldehyde. L-Noradrenaline + H2O + Oxygen <=> 3,4-Dihydroxymandelaldehyde + Ammonia + Hydrogen peroxide (R02532, EC 1.4.3.4). Catalysed by monoamine oxidase: maoa, si:ch211-127i16.2.
- 3,4-Dihydroxymandelaldehyde <=> 3,4-Dihydroxymandelate. 3,4-Dihydroxymandelaldehyde + NAD+ + H2O <=> 3,4-Dihydroxymandelate + NADH + H+ (R04882, EC 1.2.1.5). Catalysed by aldehyde dehydrogenase (NAD(P)+): aldh3b4, aldh3b1.
- 3,4-Dihydroxymandelate <=> 3-Methoxy-4-hydroxymandelate. S-Adenosyl-L-methionine + 3,4-Dihydroxymandelate <=> S-Adenosyl-L-homocysteine + 3-Methoxy-4-hydroxymandelate (R04887, EC 2.1.1.6). Catalysed by catechol O-methyltransferase: comtb, tomt.
- 3,4-Dihydroxymandelaldehyde <=> 3,4-Dihydroxymandelate. 3,4-Dihydroxymandelaldehyde + NADP+ + H2O <=> 3,4-Dihydroxymandelate + NADPH + H+ (R04883, EC 1.2.1.5). Catalysed by aldehyde dehydrogenase (NAD(P)+): aldh3b4, aldh3b1.
- L-Noradrenaline => L-Normetanephrine. S-Adenosyl-L-methionine + L-Noradrenaline <=> S-Adenosyl-L-homocysteine + L-Normetanephrine (R02534, EC 2.1.1.6). Catalysed by catechol O-methyltransferase: comtb, tomt.
- L-Normetanephrine => 3-Methoxy-4-hydroxyphenylglycolaldehyde. L-Normetanephrine + H2O + Oxygen <=> 3-Methoxy-4-hydroxyphenylglycolaldehyde + Ammonia + Hydrogen peroxide (R04893, EC 1.4.3.4). Catalysed by monoamine oxidase: maoa, si:ch211-127i16.2.
- 3-Methoxy-4-hydroxyphenylglycolaldehyde => 3-Methoxy-4-hydroxymandelate. 3-Methoxy-4-hydroxyphenylglycolaldehyde + NAD+ + H2O <=> 3-Methoxy-4-hydroxymandelate + NADH + H+ (R04891, EC 1.2.1.5). Catalysed by aldehyde dehydrogenase (NAD(P)+): aldh3b4, aldh3b1.
- 3-Methoxy-4-hydroxyphenylglycolaldehyde => 3-Methoxy-4-hydroxymandelate. 3-Methoxy-4-hydroxyphenylglycolaldehyde + NADP+ + H2O <=> 3-Methoxy-4-hydroxymandelate + NADPH + H+ (R04892, EC 1.2.1.5). Catalysed by aldehyde dehydrogenase (NAD(P)+): aldh3b4, aldh3b1.
- L-Adrenaline => 3,4-Dihydroxymandelaldehyde. L-Adrenaline + H2O + Oxygen <=> 3,4-Dihydroxymandelaldehyde + Methylamine + Hydrogen peroxide (R02919, EC 1.4.3.4). Catalysed by monoamine oxidase: maoa, si:ch211-127i16.2.
- L-Adrenaline => L-Metanephrine. S-Adenosyl-L-methionine + L-Adrenaline <=> S-Adenosyl-L-homocysteine + L-Metanephrine (R02920, EC 2.1.1.6). Catalysed by catechol O-methyltransferase: comtb, tomt.
- L-Metanephrine => 3-Methoxy-4-hydroxyphenylglycolaldehyde. L-Metanephrine + H2O + Oxygen <=> 3-Methoxy-4-hydroxyphenylglycolaldehyde + Hydrogen peroxide + Methylamine (R04894, EC 1.4.3.4). Catalysed by monoamine oxidase: maoa, si:ch211-127i16.2.
- 3,4-Dihydroxyphenylethyleneglycol <=> 3,4-Dihydroxymandelaldehyde. 3,4-Dihydroxyphenylethyleneglycol + NAD+ <=> 3,4-Dihydroxymandelaldehyde + NADH + H+ (R04880, EC 1.1.1.1). Catalysed by S-(hydroxymethyl)glutathione dehydrogenase / alcohol dehydrogenase: 112141459, 112145284, 112145293, 112145298, 112145309, 112151518.
- 3,4-Dihydroxyphenylethyleneglycol => 3-Methoxy-4-hydroxyphenylethyleneglycol. S-Adenosyl-L-methionine + 3,4-Dihydroxyphenylethyleneglycol <=> S-Adenosyl-L-homocysteine + 3-Methoxy-4-hydroxyphenylethyleneglycol (R04881, EC 2.1.1.6). Catalysed by catechol O-methyltransferase: comtb, tomt.

[Modules complete in this genome]
- Thyroid hormone biosynthesis, tyrosine => triiodothyronine/thyroxine (M00043)
- Catecholamine biosynthesis, tyrosine => dopamine => noradrenaline => adrenaline (M00042)
- Tyrosine degradation, tyrosine => homogentisate (M00044)
